One subsystem of Path2Models BMID000000141261, a genome-scale metabolic model of Drosophila grimshawi: 12 reactions and 5 genes.
The model assigns no subsystems; reactions are grouped by the KEGG pathway of their KEGG reaction, so a group may be only a fragment of its pathway. Arrows are two-way because the pipeline did not curate directions.

1. Pyridoxamine-5'-phosphate:oxygen oxidoreductase (deaminating), EC 1.4.3.5
   H2O + pyridoxamine 5'-phosphate(1-) + dioxygen <=> NH4(+) + pyridoxal 5'-phosphate + hydrogen peroxide  (intracellular)
   Genes: sgll or LOC6563273

2. Pyridoxamine:oxygen oxidoreductase (deaminating), EC 1.4.3.5
   H2O + dioxygen + pyridoxaminium(1+) <=> NH4(+) + hydrogen peroxide + pyridoxal  (intracellular)
   Genes: sgll or LOC6563273

3. pyridoxal-5'-phosphate phosphohydrolase, EC 3.1.3.74
   pyridoxal + phosphate <=> pyridoxal 5'-phosphate + H2O  (intracellular)
   Genes: LOC6566055 or LOC6557236

4. ATP:pyridoxal 5'-phosphotransferase, EC 2.7.1.35
   H(+) + pyridoxal 5'-phosphate + ADP <=> ATP + pyridoxal  (intracellular)
   Genes: LOC6557236 or LOC6566055

5. Pyridoxine:oxygen oxidoreductase (deaminating), EC 1.1.3.12, 1.4.3.5
   dioxygen + pyridoxine <=> hydrogen peroxide + pyridoxal  (intracellular)
   Genes: sgll or LOC6563273

6. Pyridoxine:NADP+ 4-oxidoreductase, EC 1.1.1.65
   H(+) + pyridoxal + NADPH <=> pyridoxine + NADP(+)  (intracellular)
   Genes: sgll or LOC6563273

7. pyridoxine-5'-phosphate phosphohydrolase, EC 3.1.3.74
   H2O + pyridoxine 5'-phosphate(2-) <=> pyridoxine + phosphate  (intracellular)
   Genes: LOC6566055 or LOC6557236

8. ATP:pyridoxine 5'-phosphotransferase, EC 2.7.1.-, 2.7.1.35
   H(+) + pyridoxine 5'-phosphate(2-) + ADP <=> ATP + pyridoxine  (intracellular)
   Genes: LOC6557236 or LOC6566055

9. Pyridoxine 5-phosphate:oxygen oxidoreductase, EC 1.4.3.5
   dioxygen + pyridoxine 5'-phosphate(2-) <=> pyridoxal 5'-phosphate + hydrogen peroxide  (intracellular)
   Genes: sgll or LOC6563273

10. pyridoxamine-5'-phosphate phosphohydrolase, EC 3.1.3.74
   H2O + pyridoxamine 5'-phosphate(1-) <=> pyridoxaminium(1+) + phosphate  (intracellular)
   Genes: LOC6566055 or LOC6557236

11. ATP:pyridoxal 5'-phosphotransferase, EC 2.7.1.35
   H(+) + pyridoxamine 5'-phosphate(1-) + ADP <=> ATP + pyridoxaminium(1+)  (intracellular)
   Genes: LOC6557236 or LOC6566055

12. O-Phospho-4-hydroxy-L-threonine:2-oxoglutarate aminotransferase, EC 2.6.1.52
   2-oxoglutarate + 4-(phosphonooxy)-L-threonine <=> (R)-3-hydroxy-2-oxo-4-(phosphonatoooxy)butanoate + L-glutamate  (intracellular)
   Genes: LOC6569739

Subsystem: Vitamin B6 metabolism